# Coenzyme metabolism > molybdenum cofactor biosynthesis > molybdopterin biosynthesis > sulphurylase (CNX5)

Organism: Lolium perenne
Source: MapMan bin assignment (PLAZA 5.0)

Genes assigned to this bin (1):
- V3.Lp_chr7_0.1G1362

Identifier: 7.1.2.1
Parent bin: Coenzyme metabolism > molybdenum cofactor biosynthesis > molybdopterin biosynthesis
